A KEGG organism pathway
Organism: Ovis canadensis (bighorn sheep) (Eukaryotes > Animals > Mammals > Artiodactyla)
Projected from a reference pathway through KEGG orthologs, so not all of it need apply to this organism.
Only part of this genome's gene assignments is listed here.

Interactions and regulation (reference wiring, genes placed by orthology):
* Key: -> activation, -| inhibition, => induced expression, =| repressed expression, --- binding, -+- dissociation, ..> indirect effect, -/- lost interaction, ... state change.
* PDGFA -> PDGFRA/PDGFRB
* PDGFRA/PDGFRB -> PLCG1/PLCG2; SHC1 group (SHC1, SHC2, SHC3, SHC4) (phosphorylation)
* PDGFRA/PDGFRB -> PIK3CD group (PIK3CD, PIK3CA, PIK3CB, PIK3R1, PIK3R2, PIK3R3)
* PLCG1/PLCG2 -> D-myo-Inositol 1,4,5-trisphosphate; Diacylglycerol
* Diacylglycerol -> PRKCA/PRKCB/PRKCG
* PRKCA/PRKCB/PRKCG -> KRAS/NRAS (indirect effect)
* KRAS/NRAS -> BRAF/RAF1/ARAF; PIK3CD group
* PIK3CD group -> Phosphatidylinositol-3,4,5-trisphosphate
* Phosphatidylinositol-3,4,5-trisphosphate -> AKT3/AKT2/AKT1
* AKT3/AKT2/AKT1 -> MTOR (phosphorylation)
* BRAF/RAF1/ARAF -> MAP2K1/MAP2K2 (phosphorylation)
* MAP2K1/MAP2K2 -> MAPK1/MAPK3 (phosphorylation)
* SHC1 group -> GRB2
* GRB2 -> SOS1/SOS2
* SOS1/SOS2 -> KRAS/NRAS
* IGF1 -> IGF1R
* IGF1R -> PLCG1/PLCG2; SHC1 group (phosphorylation)
* IGF1R -> PIK3CD group
* EGFR -> PLCG1/PLCG2; SHC1 group (phosphorylation)
* EGFR -> PIK3CD group
* Calcium cation -> CALML6 group (CALML6, CALM3, CALM2, CALML4, CALM1, 138417866 [CALM], 138930981 [CALM]); PRKCA/PRKCB/PRKCG
* CALML6 group -> CAMK1G group (CAMK1G, CAMK1D, CAMK1, CAMK2G, CAMK2B, CAMK2D, CAMK4)
* CAMK1G group -> KRAS/NRAS (indirect effect)
* MDM2 -| TP53
* TP53 => CDKN1A
* CDKN1A -| CDK4/CDK6
* CDK4/CDK6 phosphorylates RB1
* RB1 -+- E2F1/E2F2
* PTEN -/- Phosphatidylinositol-3,4,5-trisphosphate
* D-myo-Inositol 1,4,5-trisphosphate -> PLCG1/PLCG2
* TP53 -/- CDKN1A; GADD45A/GADD45B; BAX; BAK1; POLK
* CDK4/CDK6 phosphorylates RB1

Genes:
* PIK3CD (138416502): phosphatidylinositol-4,5-bisphosphate 3-kinase catalytic subunit alpha/beta/delta [K00922; EC 2.7.1.153]
* PIK3CA (138423491): phosphatidylinositol-4,5-bisphosphate 3-kinase catalytic subunit alpha/beta/delta [K00922; EC 2.7.1.153]
* PIK3CB (138425832): phosphatidylinositol-4,5-bisphosphate 3-kinase catalytic subunit alpha/beta/delta [K00922; EC 2.7.1.153]
* PTEN (138427841): phosphatidylinositol-3,4,5-trisphosphate 3-phosphatase and dual-specificity protein phosphatase PTEN [K01110; EC 3.1.3.16, 3.1.3.48, 3.1.3.67]
* PLCG1 (138417735): phosphatidylinositol phospholipase C, gamma-1 [K01116; EC 3.1.4.11]
* CDK4 (138437472): cyclin-dependent kinase 4 [K02089; EC 2.7.11.22]
* CDK6 (138439120): cyclin-dependent kinase 6 [K02091; EC 2.7.11.22]
* BAX (138419063): apoptosis regulator BAX [K02159]
* CALML6 (138415838): calmodulin [K02183]
* 138417866: calmodulin [K02183]
* CALM3 (138418203): calmodulin [K02183]
* CALM2 (138436962): calmodulin [K02183]
* CALML4 (138443328): calmodulin [K02183]
* CALM1 (138443945): calmodulin [K02183]
* 138930981: calmodulin [K02183]
* PIK3R1 (138421834): phosphoinositide-3-kinase regulatory subunit alpha/beta/delta [K02649]
* PIK3R2 (138440105): phosphoinositide-3-kinase regulatory subunit alpha/beta/delta [K02649]
* PIK3R3 (138440360): phosphoinositide-3-kinase regulatory subunit alpha/beta/delta [K02649]
* PRKCA (138414601): classical protein kinase C alpha type [K02677; EC 2.7.11.13]
* SOS1 (138437019): son of sevenless [K03099]
* SOS2 (138443553): son of sevenless [K03099]
* POLK (138443271): DNA polymerase kappa [K03511; EC 2.7.7.7]
* PDGFA (138429620): platelet-derived growth factor subunit A [K04359]
* EGFR (138424380): epidermal growth factor receptor [K04361; EC 2.7.10.1]
* PDGFRA (138442535): platelet-derived growth factor receptor alpha [K04363; EC 2.7.10.1]
* GRB2 (138414544): growth factor receptor-bound protein 2 [K04364]
* BRAF (138439564): B-Raf proto-oncogene serine/threonine-protein kinase [K04365; EC 2.7.11.1]
* RAF1 (138424298): RAF proto-oncogene serine/threonine-protein kinase [K04366; EC 2.7.11.1]
* MAP2K1 (138444295): mitogen-activated protein kinase kinase 1 [K04368; EC 2.7.12.2]
* MAP2K2 (138440265): mitogen-activated protein kinase kinase 2 [K04369; EC 2.7.12.2]
* MAPK1 (138422868): mitogen-activated protein kinase 1/3 [K04371; EC 2.7.11.24]
* MAPK3 (138428981): mitogen-activated protein kinase 1/3 [K04371; EC 2.7.11.24]
* GADD45A (138425706): growth arrest and DNA-damage-inducible protein [K04402]
* GADD45B (138441104): growth arrest and DNA-damage-inducible protein [K04402]
* TP53 (138447469): tumor protein p53 [K04451]
* AKT3 (138416431): RAC serine/threonine-protein kinase [K04456; EC 2.7.11.1]
* AKT2 (138418135): RAC serine/threonine-protein kinase [K04456; EC 2.7.11.1]
* AKT1 (138423522): RAC serine/threonine-protein kinase [K04456; EC 2.7.11.1]
* CAMK2G (138430163): calcium/calmodulin-dependent protein kinase (CaM kinase) II [K04515; EC 2.7.11.17]
* CAMK2B (138438885): calcium/calmodulin-dependent protein kinase (CaM kinase) II [K04515; EC 2.7.11.17]
* CAMK2D (138442297): calcium/calmodulin-dependent protein kinase (CaM kinase) II [K04515; EC 2.7.11.17]
* IGF1R (138423343): insulin-like growth factor 1 receptor [K05087; EC 2.7.10.1]
* PDGFRB (138441427): platelet-derived growth factor receptor beta [K05089; EC 2.7.10.1]
* IGF1 (138437601): insulin-like growth factor 1 [K05459]
* PLCG2 (138419681): phosphatidylinositol phospholipase C, gamma-2 [K05859; EC 3.1.4.11]
* CAMK4 (138441554): calcium/calmodulin-dependent protein kinase IV [K05869; EC 2.7.11.17]
* SHC1 (138433234): SHC-transforming protein 1 [K06279]
* RB1 (138446487): retinoblastoma-associated protein [K06618]
* CDKN1A (138425505): cyclin-dependent kinase inhibitor 1A [K06625]
* MDM2 (138437407): E3 ubiquitin-protein ligase Mdm2 [K06643; EC 2.3.2.27]
* MTOR (138416056): serine/threonine-protein kinase mTOR [K07203; EC 2.7.11.1]
* KRAS (138437725): GTPase KRas [K07827]
* NRAS (138446533): GTPase NRas [K07828]
* CAMK1G (138415769): calcium/calmodulin-dependent protein kinase I [K08794; EC 2.7.11.17]
* CAMK1D (138417345): calcium/calmodulin-dependent protein kinase I [K08794; EC 2.7.11.17]
* CAMK1 (138424690): calcium/calmodulin-dependent protein kinase I [K08794; EC 2.7.11.17]
* ARAF (138931044): A-Raf proto-oncogene serine/threonine-protein kinase [K08845; EC 2.7.11.1]
* E2F2 (138434399): transcription factor E2F2 [K09389]
* BAK1 (138425733): Bcl-2 homologous antagonist/killer [K14021]
* SHC2 (138440337): SHC-transforming protein 2 [K17447]
* SHC3 (138433278): SHC-transforming protein 3 [K17448]
* SHC4 (138443713): SHC-transforming protein 4 [K17449]
* E2F1 (138417659): transcription factor E2F1 [K17454]
* PRKCB (138429162): classical protein kinase C beta type [K19662; EC 2.7.11.13]
* PRKCG (138418278): classical protein kinase C gamma type [K19663; EC 2.7.11.13]

The pathway described above: Glioma - Ovis canadensis (bighorn sheep)
KEGG pathway ocan05214
Class: Human Diseases > Cancer: specific types

Gliomas are the most common of the primary brain tumors and account for more than 40% of all central nervous system neoplasms. Gliomas include tumours that are composed predominantly of astrocytes (astrocytomas), oligodendrocytes (oligodendrogliomas), mixtures of various glial cells (for example,oligoastrocytomas) and ependymal cells (ependymomas). The most malignant form of infiltrating astrocytoma - glioblastoma multiforme (GBM) - is one of the most aggressive human cancers. GBM may develop de novo (primary glioblastoma) or by progression from low-grade or anaplastic astrocytoma (secondary glioblastoma). Primary glioblastomas develop in older patients and typically show genetic alterations (EGFR amplification, p16/INK4a deletion, and PTEN mutations) at frequencies of 24-34%. Secondary glioblastomas develop in younger patients and frequently show overexpression of PDGF and CDK4 as well as p53 mutations (65%) and loss of Rb playing major roles in such transformations. Loss of PTEN has been implicated in both pathways, although it is much more common in the pathogenesis of primary GBM.
